Pathway: Pentose and glucuronate interconversions - Virgibacillus salidurans
KEGG pathway vik00040
Organism: Virgibacillus salidurans (Prokaryotes > Bacteria > Bacilli > Virgibacillus)
Derived from the reference map by orthology, which does not show that the pathway is active here.
Class: Metabolism > Carbohydrate metabolism

Reactions:
- UDP-glucose <=> UDP-glucuronate. UDP-glucose + H2O + 2 NAD+ <=> UDP-glucuronate + 2 NADH + 2 H+ (R00286, EC 1.1.1.22). Catalysed by UDPglucose 6-dehydrogenase: KFZ58_15760, KFZ58_16320.
- Xylitol <=> D-Xylulose. Xylitol + NAD+ <=> D-Xylulose + NADH + H+ (R01896, EC 1.1.1.14). Catalysed by L-iditol 2-dehydrogenase: KFZ58_05795, KFZ58_05810.
- D-Xylulose <=> D-Xylulose 5-phosphate. ATP + D-Xylulose <=> ADP + D-Xylulose 5-phosphate (R01639, EC 2.7.1.17). Catalysed by xylulokinase: xylB (KFZ58_15465).
- D-Glucose 1-phosphate => UDP-glucose. UTP + D-Glucose 1-phosphate <=> Diphosphate + UDP-glucose (R00289, EC 2.7.7.9). Catalysed by UTP--glucose-1-phosphate uridylyltransferase: galU (KFZ58_15765), galU (KFZ58_16325).
- D-Glucuronate <=> D-Fructuronate (R01482, EC 5.3.1.12). Catalysed by glucuronate isomerase: uxaC (KFZ58_03080).
- D-Galacturonate <=> D-Tagaturonate (R01983, EC 5.3.1.12). Catalysed by glucuronate isomerase: uxaC.
- 2-Dehydro-3-deoxy-D-xylonate <=> Pyruvate. 2-Dehydro-3-deoxy-D-xylonate <=> Pyruvate + Glycolaldehyde (R01782, EC 4.1.2.28). Catalysed by 2-dehydro-3-deoxy-D-pentonate aldolase: KFZ58_05945.
- 2,5-Dioxopentanoate => 2-Oxoglutarate. 2,5-Dioxopentanoate + NAD+ + H2O <=> 2-Oxoglutarate + NADH + H+ (R11768, EC 1.2.1.-). Catalysed by alpha-ketoglutaric semialdehyde dehydrogenase: KFZ58_05075, KFZ58_15195.
- D-Xylose <=> D-Xylulose (R01432, EC 5.3.1.5). Catalysed by xylose isomerase: xylA (KFZ58_15460).
- D-Ribulose 5-phosphate <=> D-Xylulose 5-phosphate (R01529, EC 5.1.3.1). Catalysed by ribulose-phosphate 3-epimerase: KFZ58_08615.
